One subsystem of AGORA2 Pediococcus acidilactici ERR2221334, a genome-scale metabolic model of Pediococcus acidilactici ERR2221334, version 2.01: 23 reactions and 16 genes.
Reactions are grouped by the subsystem they have in other AGORA2 strains.

- 2 ATP + L-glutamine + Water + Bicarbonate → 2 ADP + Carbamoyl phosphate + L-glutamate + 2 proton + hydrogenphosphate in the cytoplasm. Carbamoyl-Phosphate Synthase (Glutamine-Hydrolysing) (EC 6.3.5.5), encoded by (ERR2221334.contigs.RAST.CDS.522 or ERR2221334.contigs.RAST.CDS.1222) and (ERR2221334.contigs.RAST.CDS.521 or ERR2221334.contigs.RAST.CDS.1221).
- L-aspartate + Carbamoyl phosphate → N-Carbamoyl-L-aspartate + proton + hydrogenphosphate in the cytoplasm. aspartate carbamoyltransferase (EC 2.1.3.2), encoded by ERR2221334.contigs.RAST.CDS.524.
- (S)-dihydroorotate + Water ⇌ N-Carbamoyl-L-aspartate + proton in the cytoplasm. Dihydroorotase (EC 3.5.2.3), encoded by ERR2221334.contigs.RAST.CDS.523.
- ATP + L-glutamine + Water + UTP → ADP + CTP + L-glutamate + 2 proton + hydrogenphosphate in the cytoplasm. CTP Synthase (Glutamine) (EC 6.3.4.2), encoded by ERR2221334.contigs.RAST.CDS.226.
- (S)-dihydroorotate + Ubiquinone-8 → Orotate + Ubiquinol-8 in the cytoplasm. dihydoorotic acid dehydrogenase (quinone8) (EC 1.3.5.2), encoded by ERR2221334.contigs.RAST.CDS.520 and unknown gene.
- Orotate + 5-Phospho-alpha-D-ribose 1-diphosphate → Orotidine 5-phosphate + Diphosphate in the cytoplasm. Orotidine-5-phosphate pyrophosphate phosphoribosyltransferase (EC 2.4.2.10), encoded by ERR2221334.contigs.RAST.CDS.525.
- proton + Orotidine 5-phosphate → Carbon dioxide + UMP in the cytoplasm. Orotidine-5-Phosphate Decarboxylase (EC 4.1.1.23), encoded by ERR2221334.contigs.RAST.CDS.994.
- (S)-dihydroorotate + Menaquinone 8 → Menaquinol 8 + Orotate in the cytoplasm. dihydroorotic acid (menaquinone-8) (EC 1.3.5.2), encoded by unknown gene and ERR2221334.contigs.RAST.CDS.520.
- ATP + Uridine → ADP + proton + UMP in the cytoplasm. Uridine Kinase (ATP:Uridine) (EC 2.7.1.213, 2.7.1.48), encoded by ERR2221334.contigs.RAST.CDS.1379.
- Cytidine + dCTP → CMP + dCDP + proton in the cytoplasm. cytidine kinase (dCTP:Cytidine) (EC 2.7.1.48), encoded by ERR2221334.contigs.RAST.CDS.1379.
- Cytidine + dUTP → CMP + dUDP + proton in the cytoplasm. cytidine kinase (dUTP:Cytidine) (EC 2.7.1.48), encoded by ERR2221334.contigs.RAST.CDS.1379.
- Cytidine + dATP → CMP + dADP + proton in the cytoplasm. cytidine kinase (dATP:Cytidine) (EC 2.7.1.48), encoded by ERR2221334.contigs.RAST.CDS.1379.
- Cytidine + dGTP → CMP + dGDP + proton in the cytoplasm. cytidine kinase (dGTP:Cytidine) (EC 2.7.1.48), encoded by ERR2221334.contigs.RAST.CDS.1379.
- Cytidine + dTTP → CMP + dTDP + proton in the cytoplasm. cytidine kinase (dTTP:Cytidine) (EC 2.7.1.48), encoded by ERR2221334.contigs.RAST.CDS.1379.
- GTP + Uridine → GDP + proton + UMP in the cytoplasm. uridine kinase (GTP:Uridine) (EC 2.7.1.48), encoded by ERR2221334.contigs.RAST.CDS.1379.
- ITP(3-) + Uridine → proton + IDP(3-) + UMP in the cytoplasm. uridine kinase (ITP:Uridine) (EC 2.7.1.48), encoded by ERR2221334.contigs.RAST.CDS.1379.
- Uridine + UTP → proton + UDP + UMP in the cytoplasm. uridine kinase (UTP:Uridine) (EC 2.7.1.48), encoded by ERR2221334.contigs.RAST.CDS.1379.
- dCTP + Uridine → dCDP + proton + UMP in the cytoplasm. uridine kinase (dCTP:Uridine) (EC 2.7.1.48), encoded by ERR2221334.contigs.RAST.CDS.1379.
- dUTP + Uridine → dUDP + proton + UMP in the cytoplasm. uridine kinase (dUTP:Uridine) (EC 2.7.1.48), encoded by ERR2221334.contigs.RAST.CDS.1379.
- dATP + Uridine → dADP + proton + UMP in the cytoplasm. uridine kinase (dATP:Uridine) (EC 2.7.1.48), encoded by ERR2221334.contigs.RAST.CDS.1379.
- dGTP + Uridine → dGDP + proton + UMP in the cytoplasm. uridine kinase (dGTP:Uridine) (EC 2.7.1.48), encoded by ERR2221334.contigs.RAST.CDS.1379.
- dTTP + Uridine → dTDP + proton + UMP in the cytoplasm. uridine kinase (dTTP:Uridine) (EC 2.7.1.48), encoded by ERR2221334.contigs.RAST.CDS.1379.
- alpha-D-Ribose 5-phosphate + uracil ⇌ Water + Pseudouridine 5-phosphate in the cytoplasm. yUMP synthetase (EC 4.2.1.70), encoded by (ERR2221334.contigs.RAST.CDS.1593 and ERR2221334.contigs.RAST.CDS.1271) or (ERR2221334.contigs.RAST.CDS.1224 and unknown gene and ERR2221334.contigs.RAST.CDS.1079 and unknown genes and ERR2221334.contigs.RAST.CDS.136).

Subsystem: Pyrimidine synthesis